Peptidoglycan recycling in Acetobacter fabarum

Class: Cell wall biogenesis. Proteins placed by automatic annotation (unreviewed entries).

Member: anhydro-N-acetylmuramic acid kinase (EC 2.7.1.170). Genes: anmK (B8X00_11960, A0A269XUU0)
  1,6-anhydro-N-acetyl-beta-muramate + ATP + H2O = N-acetyl-D-muramate 6-phosphate + ADP + H(+) [RHEA:24952]
Member: N-acetylmuramic acid 6-phosphate etherase (EC 4.2.1.126). Genes: murQ (B8X00_09335, A0A269XX47)
  N-acetyl-D-muramate 6-phosphate + H2O = N-acetyl-D-glucosamine 6-phosphate + (R)-lactate [RHEA:26410]
